MapMan bin: RNA processing > pre-mRNA splicing > U2-type-intron-specific major spliceosome > U4/U6 U5 small nuclear ribonucleoprotein particle (snRNP) > protein factor (USP39)
Species: Cenchrus purpureus
Database: MapMan bin assignment (PLAZA 5.0)
Identifier: 16.2.1.5.4
Parent bin: RNA processing > pre-mRNA splicing > U2-type-intron-specific major spliceosome > U4/U6 U5 small nuclear ribonucleoprotein particle (snRNP)

Genes assigned to this bin (4):
- GWHGAORA024199
- GWHGAORA029049
- GWHGAORA057421
- GWHGAORA059651
